Pathway: Valine, leucine and isoleucine degradation - Pedobacter terrestris AW1-32
KEGG pathway peda00280
Organism: Pedobacter terrestris AW1-32
The steps and any description are KEGG's general ones. This genome's genes are matched to them by orthology.
Only part of this genome's gene assignments is listed here.
Class: Metabolism > Amino acid metabolism

## Reactions
* Enzyme N6-(dihydrolipoyl)lysine => Enzyme N6-(lipoyl)lysine. Enzyme N6-(dihydrolipoyl)lysine + NAD+ <=> Enzyme N6-(lipoyl)lysine + NADH + H+ (R07618, EC 1.8.1.4). Catalysed by dihydrolipoyl dehydrogenase: lpdA (ACJVDH_12285), lpdA (ACJVDH_17625).
